Pathway: Lipoic acid metabolism - Propioniciclava coleopterorum
KEGG pathway prv00785
Organism: Propioniciclava coleopterorum (Prokaryotes > Bacteria > Actinomycetota > Propioniciclava)
Derived from the reference map by orthology, which does not show that the pathway is active here.
Only part of this genome's gene assignments is listed here.
Class: Metabolism > Metabolism of cofactors and vitamins

[Lipoic acid biosynthesis, plants and bacteria, octanoyl-ACP => dihydrolipoyl-E2/H (module M00881, complete in this genome)]
(1) Octanoyl-[acp] => [Lipoyl-carrier protein E2]-N6-octanoyl-L-lysine. Octanoyl-[acp] + Lipoyl-carrier protein E2 <=> [Lipoyl-carrier protein E2]-N6-octanoyl-L-lysine + Acyl-carrier protein (R12427, EC 2.3.1.181). Catalysed by lipoyl(octanoyl) transferase: lipB (G7070_12300).
(2) [Lipoyl-carrier protein E2]-N6-octanoyl-L-lysine => Enzyme N6-(dihydrolipoyl)lysine. [Lipoyl-carrier protein E2]-N6-octanoyl-L-lysine + [Fe-S] cluster scaffold protein carrying a [4Fe-4S]2+ cluster + 2 S-Adenosyl-L-methionine + 2 Reduced [2Fe-2S] ferredoxin + 8 H+ <=> Enzyme N6-(dihydrolipoyl)lysine + [Fe-S] cluster scaffold protein + 2 Hydrogen sulfide + 4 Fe2+ + 2 L-Methionine + 2 5'-Deoxyadenosine + 2 Oxidized [2Fe-2S] ferredoxin (R12423, EC 2.8.1.8). Catalysed by lipoyl synthase: lipA (G7070_12290).
(3) From the substrate of step 1: Octanoyl-[acp] => [Glycine cleavage system H]-N6-octanoyl-L-lysine. Octanoyl-[acp] + Glycine cleavage system H <=> [Glycine cleavage system H]-N6-octanoyl-L-lysine + Acyl-carrier protein (R12428, EC 2.3.1.181). Catalysed by lipoyl(octanoyl) transferase: lipB.
(4) [Glycine cleavage system H]-N6-octanoyl-L-lysine => Dihydrolipoylprotein. [Glycine cleavage system H]-N6-octanoyl-L-lysine + [Fe-S] cluster scaffold protein carrying a [4Fe-4S]2+ cluster + 2 S-Adenosyl-L-methionine + 2 Reduced [2Fe-2S] ferredoxin + 8 H+ <=> Dihydrolipoylprotein + [Fe-S] cluster scaffold protein + 2 Hydrogen sulfide + 4 Fe2+ + 2 L-Methionine + 2 5'-Deoxyadenosine + 2 Oxidized [2Fe-2S] ferredoxin (R12424, EC 2.8.1.8). Catalysed by lipoyl synthase: lipA.

[Pyruvate oxidation, pyruvate => acetyl-CoA (module M00307, complete in this genome)]
(1) Pyruvate + Thiamin diphosphate => 2-(alpha-Hydroxyethyl)thiamine diphosphate. Pyruvate + Thiamin diphosphate <=> 2-(alpha-Hydroxyethyl)thiamine diphosphate + CO2 (R00014, EC 1.2.4.1). Catalysed by pyruvate dehydrogenase E1 component: aceE (G7070_14435).
(2) 2-(alpha-Hydroxyethyl)thiamine diphosphate + Enzyme N6-(lipoyl)lysine <=> [Dihydrolipoyllysine-residue acetyltransferase] S-acetyldihydrolipoyllysine + Thiamin diphosphate (R03270, EC 1.2.4.1). Catalysed by pyruvate dehydrogenase E1 component: aceE.
(3) [Dihydrolipoyllysine-residue acetyltransferase] S-acetyldihydrolipoyllysine => Acetyl-CoA + Enzyme N6-(dihydrolipoyl)lysine. Reaction R02569.
Alternative to steps 1-3: Pyruvate => Acetyl-CoA. Pyruvate + CoA + NAD+ <=> Acetyl-CoA + CO2 + NADH + H+ (R00209, EC 1.2.1.104). Catalysed by pyruvate dehydrogenase E1 component: aceE; dihydrolipoyl dehydrogenase: lpdA (G7070_16000). Alternatively: 2 Reduced ferredoxin + Acetyl-CoA + CO2 + 2 H+ <=> 2 Oxidized ferredoxin + Pyruvate + CoA (R01196, EC 1.2.7.1). Catalysed by pyruvate-ferredoxin/flavodoxin oxidoreductase: nifJ (G7070_10080). Alternatively: Pyruvate + CoA + Oxidized flavodoxin <=> Acetyl-CoA + CO2 + Reduced flavodoxin (R10866, EC 1.2.8.1). Catalysed by pyruvate-ferredoxin/flavodoxin oxidoreductase: nifJ.
(4) Enzyme N6-(dihydrolipoyl)lysine <=> Enzyme N6-(lipoyl)lysine. Enzyme N6-(dihydrolipoyl)lysine + NAD+ <=> Enzyme N6-(lipoyl)lysine + NADH + H+ (R07618, EC 1.8.1.4). Catalysed by dihydrolipoyl dehydrogenase: lpdA.

[Glycine cleavage system (module M00621, partly present)]
(1) Glycine + Lipoylprotein <=> [Protein]-S8-aminomethyldihydrolipoyllysine + CO2 (R03425, EC 1.4.4.2). Catalysed by glycine cleavage system P protein (glycine dehydrogenase): gcvP (G7070_15775).
(2) [Protein]-S8-aminomethyldihydrolipoyllysine + Tetrahydrofolate <=> Dihydrolipoylprotein + 5,10-Methylenetetrahydrofolate + Ammonia. Reaction R04125.
(3) Dihydrolipoylprotein <=> Lipoylprotein. Dihydrolipoylprotein + NAD+ <=> Lipoylprotein + NADH + H+ (R03815, EC 1.8.1.4). Catalysed by dihydrolipoyl dehydrogenase: lpdA.
(4) From the substrate of step 2: Glycine + Tetrahydrofolate => Ammonia + 5,10-Methylenetetrahydrofolate. Glycine + Tetrahydrofolate + NAD+ <=> 5,10-Methylenetetrahydrofolate + Ammonia + CO2 + NADH + H+ (R01221, EC 1.4.1.27). Catalysed by glycine cleavage system P protein (glycine dehydrogenase): gcvP; dihydrolipoyl dehydrogenase: lpdA; glycine cleavage system H protein: gcvH (G7070_15750).

[Further reactions]
Links Thiamin diphosphate + 3-Methyl-2-oxobutanoic acid and 2-Methyl-1-hydroxypropyl-ThPP. 3-Methyl-2-oxobutanoic acid + Thiamin diphosphate <=> 2-Methyl-1-hydroxypropyl-ThPP + CO2 (R07599, EC 1.2.4.4). Catalysed by 2-oxoisovalerate dehydrogenase E1 component subunit alpha: pdhA (G7070_09250).
Links 2-Methyl-1-hydroxypropyl-ThPP + Enzyme N6-(lipoyl)lysine and Thiamin diphosphate + [Dihydrolipoyllysine-residue (2-methylpropanoyl)transferase] S-(2-methylpropanoyl)dihydrolipoyllysine. 2-Methyl-1-hydroxypropyl-ThPP + Enzyme N6-(lipoyl)lysine <=> [Dihydrolipoyllysine-residue (2-methylpropanoyl)transferase] S-(2-methylpropanoyl)dihydrolipoyllysine + Thiamin diphosphate (R07600, EC 1.2.4.4). Catalysed by 2-oxoisovalerate dehydrogenase E1 component subunit alpha: pdhA.
Links Thiamin diphosphate + 4-Methyl-2-oxopentanoate and 3-Methyl-1-hydroxybutyl-ThPP. 4-Methyl-2-oxopentanoate + Thiamin diphosphate <=> 3-Methyl-1-hydroxybutyl-ThPP + CO2 (R07601, EC 1.2.4.4). Catalysed by 2-oxoisovalerate dehydrogenase E1 component subunit alpha: pdhA.
Links 3-Methyl-1-hydroxybutyl-ThPP + Enzyme N6-(lipoyl)lysine and Thiamin diphosphate + [Dihydrolipoyllysine-residue (2-methylpropanoyl)transferase] S-(3-methylbutanoyl)dihydrolipoyllysine. 3-Methyl-1-hydroxybutyl-ThPP + Enzyme N6-(lipoyl)lysine <=> [Dihydrolipoyllysine-residue (2-methylpropanoyl)transferase] S-(3-methylbutanoyl)dihydrolipoyllysine + Thiamin diphosphate (R07602, EC 1.2.4.4). Catalysed by 2-oxoisovalerate dehydrogenase E1 component subunit alpha: pdhA.
Links Thiamin diphosphate + (S)-3-Methyl-2-oxopentanoic acid and 2-Methyl-1-hydroxybutyl-ThPP. (S)-3-Methyl-2-oxopentanoic acid + Thiamin diphosphate <=> 2-Methyl-1-hydroxybutyl-ThPP + CO2 (R07603, EC 1.2.4.4). Catalysed by 2-oxoisovalerate dehydrogenase E1 component subunit alpha: pdhA.
Links 2-Methyl-1-hydroxybutyl-ThPP + Enzyme N6-(lipoyl)lysine and Thiamin diphosphate + [Dihydrolipoyllysine-residue (2-methylpropanoyl)transferase] S-(2-methylbutanoyl)dihydrolipoyllysine. 2-Methyl-1-hydroxybutyl-ThPP + Enzyme N6-(lipoyl)lysine <=> [Dihydrolipoyllysine-residue (2-methylpropanoyl)transferase] S-(2-methylbutanoyl)dihydrolipoyllysine + Thiamin diphosphate (R07604, EC 1.2.4.4). Catalysed by 2-oxoisovalerate dehydrogenase E1 component subunit alpha: pdhA.

[Modules complete in this genome]
Pyruvate oxidation, pyruvate => acetyl-CoA (M00307)
Lipoic acid biosynthesis, plants and bacteria, octanoyl-ACP => dihydrolipoyl-E2/H (M00881)
